# Protein biosynthesis > organelle machinery > mitochondrial ribosome > large ribosomal subunit proteome > component mtRPL1

Organism: Durio zibethinus
Source: MapMan bin assignment (PLAZA 5.0)

Genes assigned to this bin (1):
- Duzib264G0378

Identifier: 17.7.1.1.1
Parent bin: Protein biosynthesis > organelle machinery > mitochondrial ribosome > large ribosomal subunit proteome
